Organism: Brassica rapa
Source: MapMan bin assignment (PLAZA 5.0)

Genes assigned to this bin (2):
- BraA06t24302Z
- BraA08t35090Z

MapMan bin: Cellular respiration > oxidative phosphorylation > cytochrome c > CCM cytochrome c maturation system (system I) > apocytochrome-heme assembly complex > component CcmH
Identifier: 2.4.4.2.3.3
Parent bin: Cellular respiration > oxidative phosphorylation > cytochrome c > CCM cytochrome c maturation system (system I) > apocytochrome-heme assembly complex
